Regulation of seed germination and coleoptile growth under submergence and normal gravity environment

Organism: Citrullus lanatus
Source: Plant Reactome R-CLA-9826782; GO: gravitropism (GO:0009630)

Inferred computationally, by protein orthology, from the curated rice pathway; names of forms and residue numbers follow that pathway's proteins.

Parent pathway: Gravitropism under normal or artificial gravity environments

Steps (the source gives no order; links and order are inferred where one step's product is used by another):

1. Expression of OSH1
Outputs: Homologues of OSH1
Location: nucleoplasm
Where:
  Homologues of OSH1 = any of Cla014424, Cla015626, Cla020899, Cla019973, Cla010069
Next: step 2

2. Expression of OSJAZ3
Outputs: Homologues of OSJAZ3
Location: nucleoplasm
Activated by: Homologues of OSH1 | Homologues of DREB1G
Where:
  Homologues of OSJAZ3 = any of OSJAZ3 (Cla018445), OSJAZ3 (Cla003391)
  Homologues of DREB1G = any of DREB1G (Cla018372), DREB1G (Cla011487), DREB1G (Cla002330), DREB1G (Cla004419), DREB1G (Cla006212), DREB1G (Cla017719), DREB1G (Cla011488)

3. Expression of OSMYB2
Outputs: Homologues of OSMYB2
Location: nucleoplasm
Where:
  Homologues of OSMYB2 = any of Cla018501, Cla018967

Members (16): Cla002330, Cla003391, Cla004419, Cla006212, Cla010069, Cla011487, Cla011488, Cla014424, Cla015626, Cla017719, Cla018372, Cla018445, Cla018501, Cla018967, Cla019973, Cla020899